MapMan bin: Chromatin organisation > DNA methylation > RNA-directed DNA methylation (RdDM) pathway > ribonuclease (RTL2)
Species: Cucumis sativus L.
Database: MapMan bin assignment (PLAZA 5.0)
Identifier: 12.5.1.12
Parent bin: Chromatin organisation > DNA methylation > RNA-directed DNA methylation (RdDM) pathway

Genes assigned to this bin (2):
- CsaV3_3G004950
- CsaV3_4G013380
